CTP biosynthesis via salvage pathway in Liparis tanakae

Class: Pyrimidine metabolism. Proteins placed by automatic annotation (unreviewed entries).

Sub-pathway: CTP from cytidine
Step 1 of 3: uridine/cytidine kinase (EC 2.7.1.48). Genes: uck1 (EYF80_026885, A0A4Z2HD35), uck2b (EYF80_008294, A0A4Z2IW79)
  uridine + ATP = UMP + ADP + H(+) [RHEA:16825]
  cytidine + ATP = CMP + ADP + H(+) [RHEA:24674]
Step 1 of 3: uridine/cytidine kinase (EC 2.7.1.48). Genes: uck2a (EYF80_048232, A0A4Z2FKB1)
  cytidine + ATP = CMP + ADP + H(+) [RHEA:24674]
  uridine + ATP = UMP + ADP + H(+) [RHEA:16825]
